Organism: Kazachstania africana CBS 2517. Proteins placed by automatic annotation (unreviewed entries).

Sub-pathway: CDP-diacylglycerol from sn-glycerol 3-phosphate
Step 3 of 3: phosphatidate cytidylyltransferase (EC 2.7.7.41). Genes: KAFR0E01050 (KAFR_0E01050, H2AV59)
  a 1,2-diacyl-sn-glycero-3-phosphate + CTP + H(+) = a CDP-1,2-diacyl-sn-glycerol + diphosphate [RHEA:16229]

Not placed at a step:
Other members. Genes: KAFR0H03410 (KAFR_0H03410, H2AYH4)

Pathway: CDP-diacylglycerol biosynthesis (phospholipid metabolism) in Kazachstania africana CBS 2517.
